One subsystem of EMBL GEMs Solemya elarraichensis gill symbiont, a genome-scale metabolic model of Solemya elarraichensis gill symbiont: 18 reactions and 9 genes.
The model file names no subsystems; reactions are grouped by the subsystem or pathway that their identifiers have in BiGG, VMH, KEGG or MetaCyc, so a group may be only a fragment of its pathway.

- Acetaldehyde [extracellular space] <-> Acetaldehyde [cytosol]. Acetaldehyde reversible transport, spontaneous (no gene).
- L-Arginine [extracellular space] <-> L-Arginine [cytosol]. ARGtiDF, encoded by WP_078485867.1.
- L-Aspartate [extracellular space] + 2 H+ [extracellular space] -> L-Aspartate [cytosol] + 2 H+ [cytosol]. Aspartate transport via proton symport (2 H), no gene assigned.
- Benzoate [extracellular space] <-> Benzoate [cytosol]. Benzoate transport (diffusion), spontaneous (no gene).
- CO2 [extracellular space] <-> CO2 [cytosol]. CO2 transporter via diffusion, spontaneous (no gene).
- H+ [extracellular space] + D-Lactate [extracellular space] <-> H+ [cytosol] + D-Lactate [cytosol]. D lactate transport via proton symport, no gene assigned.
- Glycolate [extracellular space] + H+ [extracellular space] <-> Glycolate [cytosol] + H+ [cytosol]. Glycolate transport via proton symport, reversible, no gene assigned.
- H2O [extracellular space] <-> H2O [cytosol]. H2O transport via diffusion, spontaneous (no gene).
- Hydrogen sulfide [extracellular space] <-> Hydrogen sulfide [cytosol]. H2St, spontaneous (no gene).
- H+ [extracellular space] + Potassium [extracellular space] -> H+ [cytosol] + Potassium [cytosol]. Potassium reversible transport  via proton symport, encoded by WP_078485854.1 or WP_078486061.1.
- L-Lysine [extracellular space] <-> L-Lysine [cytosol]. LYStiDF, encoded by WP_078485867.1.
- Sodium [cytosol] + H+ [extracellular space] -> H+ [cytosol] + Sodium [extracellular space]. Sodium proton antiporter  HNA is 11, encoded by WP_078487739.1 or WP_078487740.1 or WP_078487741.1 or WP_078487744.1.
- Ammonium [extracellular space] <-> Ammonium [cytosol]. Ammonia reversible transport, encoded by WP_078487198.1 (can also be spontaneous).
- O2 [extracellular space] <-> O2 [cytosol]. O2 transport  diffusion, spontaneous (no gene).
- Ornithine [extracellular space] <-> Ornithine [cytosol]. Ornithine transport via diffusion, encoded by WP_078485867.1.
- H+ [extracellular space] + Orotate [extracellular space] -> H+ [cytosol] + Orotate [cytosol]. Orotic acid transport inout via proton symporter, no gene assigned.
- 2 Sodium [extracellular space] + Sulfate [extracellular space] -> 2 Sodium [cytosol] + Sulfate [cytosol]. SO4t4 2, encoded by WP_078488232.1.
- Spermidine [cytosol] + H+ [extracellular space] -> H+ [cytosol] + Spermidine [extracellular space]. Spermidine transport out via proton antiport, no gene assigned.

Genes: WP_078485867.1, WP_078485854.1, WP_078486061.1, WP_078487739.1, WP_078487740.1, WP_078487741.1, WP_078487744.1, WP_078487198.1, WP_078488232.1

Subsystem: Transport, extracellular